16S rRNA modification in Gloeomargarita lithophora Alchichica-D10

Genome GCF_001870225.1 (Cyanobacteriota); 10 of 16 orthologous groups present.

- RsmA, 16S rRNA A1518 and A1519 N6-dimethyltransferase RsmA/KsgA/DIM1 (COG0030; EC 2.1.1.182): GlitD10_RS01120 (WP_071453256.1, 294 aa)
  adenosine(1518)/adenosine(1519) in 16S rRNA + 4 S-adenosyl-L-methionine = N(6)-dimethyladenosine(1518)/N(6)-dimethyladenosine(1519) in 16S rRNA + 4 S-adenosyl-L-homocysteine + 4 H(+)
- RsmB, 16S rRNA C967 or C1407 C5-methylase, RsmB/RsmF family (COG0144; EC 2.1.1.176): GlitD10_RS07015 (WP_071454264.1, 453 aa), GlitD10_RS14265 (WP_071455518.1, 322 aa)
  cytidine(967) in 16S rRNA + S-adenosyl-L-methionine = 5-methylcytidine(967) in 16S rRNA + S-adenosyl-L-homocysteine + H(+)
- RsmD, 16S rRNA G966 N2-methylase RsmD (COG0742; EC 2.1.1.171): GlitD10_RS09510 (WP_071454703.1, 159 aa)
  guanosine(966) in 16S rRNA + S-adenosyl-L-methionine = N(2)-methylguanosine(966) in 16S rRNA + S-adenosyl-L-homocysteine + H(+)
- RsmE, 16S rRNA U1498 N3-methylase RsmE (COG1385; EC 2.1.1.193): GlitD10_RS03835 (WP_071453733.1, 236 aa)
  uridine(1498) in 16S rRNA + S-adenosyl-L-methionine = N(3)-methyluridine(1498) in 16S rRNA + S-adenosyl-L-homocysteine + H(+)
- RsmG, 16S rRNA G527 N7-methylase RsmG (COG0357; EC 2.1.1.170): GlitD10_RS01305 (WP_071453290.1, 221 aa)
  guanosine(527) in 16S rRNA + S-adenosyl-L-methionine = N(7)-methylguanosine(527) in 16S rRNA + S-adenosyl-L-homocysteine
- RmsH, 16S rRNA C1402 N4-methylase RsmH (COG0275; EC 2.1.1.199): GlitD10_RS04730 (WP_071453874.1, 281 aa)
  cytidine(1402) in 16S rRNA + S-adenosyl-L-methionine = N(4)-methylcytidine(1402) in 16S rRNA + S-adenosyl-L-homocysteine + H(+)
- RsmI, 16S rRNA C1402 (ribose-2'-O) methylase RsmI (COG0313; EC 2.1.1.198): GlitD10_RS06025 (WP_071454095.1, 283 aa)
  cytidine(1402) in 16S rRNA + S-adenosyl-L-methionine = 2'-O-methylcytidine(1402) in 16S rRNA + S-adenosyl-L-homocysteine + H(+)
- RimM, 16S rRNA maturation factor RimM (COG0806): GlitD10_RS11000 (WP_071454956.1, 180 aa)
- RsuA, 16S rRNA U516 or 23S rRNA U2605 pseudouridylate synthase RsuA (COG1187; EC 5.4.99.19): GlitD10_RS13645 (WP_071455410.1, 191 aa), GlitD10_RS14670 (WP_071455586.1, 242 aa)
  uridine(516) in 16S rRNA = pseudouridine(516) in 16S rRNA
- YbeY, 16S rRNA maturation RNase YbeY (COG0319): GlitD10_RS11755 (WP_071455084.1, 156 aa)
Not found in this genome: RsmC (COG2813), IMP4 (COG2136), Nop10 (COG2260), Tsr3 (COG2042), GAR1 (COG3277), RlmE (COG0293)
